Pyrimidine degradation in Pradoshia D12

Genome GCF_008935075.1 (Bacilli); 6 of 7 orthologous groups present.

- SsuD, Pyrimidine monooxygenase RutA (COG2141; EC 1.14.99.46): F7984_RS14810 (WP_066108694.1, 337 aa), F7984_RS15625 (WP_066109159.1, 333 aa)
  (1) uracil + FMNH2 + NADH + O2 = (Z)-3-ureidoacrylate + FMN + NAD(+) + H2O + H(+). (2) thymine + FMNH2 + NADH + O2 = (Z)-2-methylureidoacrylate + FMN + NAD(+) + H2O + H(+)
- PncA, Ureidoacrylate amidohydrolase (COG1335; EC 3.5.1.110): F7984_RS02705 (WP_066108091.1, 185 aa), F7984_RS12975 (WP_140462051.1, 181 aa)
  (1) (Z)-3-ureidoacrylate + H2O + H(+) = (Z)-3-aminoacrylate + NH4(+) + CO2. (2) (Z)-2-methylureidoacrylate + H2O + H(+) = (Z)-2-methylaminoacrylate + NH4(+) + CO2
- RidA, Enamine deaminase RidA (COG0251; EC 3.5.99.10): F7984_RS16890 (WP_066106287.1, 125 aa)
  (1) 2-iminobutanoate + H2O = 2-oxobutanoate + NH4(+). (2) 2-iminopropanoate + H2O = pyruvate + NH4(+)
- NfnB, Malonic semialdehyde reductase (COG0778; EC 1.1.1.298): F7984_RS03395 (WP_140462312.1, 245 aa), F7984_RS09845 (WP_066103616.1, 190 aa), F7984_RS10715 (WP_140461560.1, 257 aa), F7984_RS12855 (WP_066104710.1, 209 aa)
  3-hydroxypropanoate + NADP(+) = 3-oxopropanoate + NADPH + H(+)
- RutF, NADH-flavin reductase (COG1853; EC 1.5.1.42): F7984_RS05655 (WP_066101077.1, 204 aa), F7984_RS08690 (WP_066104078.1, 156 aa), F7984_RS12040 (WP_139891659.1, 156 aa)
  FMNH2 + NAD(+) = FMN + NADH + 2 H(+)
- UraA, Xanthine/uracil permease (COG2233): F7984_RS06460 (WP_140461241.1, 434 aa), F7984_RS11210 (WP_140461584.1, 438 aa)
Not found in this genome: YdfG (COG4221)
